Riboflavin biosynthesis in Caldicellulosiruptor obsidiansis OB47

Class: Cofactor biosynthesis. Proteins placed by automatic annotation (unreviewed entries).

Sub-pathway: 2-hydroxy-3-oxobutyl phosphate from D-ribulose 5-phosphate
Step 1 of 1: 3,4-dihydroxy-2-butanone-4-phosphate synthase (EC 4.1.99.12); GTP cyclohydrolase II (EC 3.5.4.25). Genes: COB47_0510 (D9TIK0)
  D-ribulose 5-phosphate = (2S)-2-hydroxy-3-oxobutyl phosphate + formate + H(+) [RHEA:18457]
  GTP + 4 H2O = 2,5-diamino-6-hydroxy-4-(5-phosphoribosylamino)-pyrimidine + formate + 2 phosphate + 3 H(+) [RHEA:23704]

Sub-pathway: 5-amino-6-(D-ribitylamino)uracil from GTP
Step 2 of 4: diaminohydroxyphosphoribosylaminopyrimidine deaminase (EC 3.5.4.26); 5-amino-6-(5-phosphoribosylamino)uracil reductase (EC 1.1.1.193). Genes: COB47_0512 (D9TIK2)
  2,5-diamino-6-hydroxy-4-(5-phosphoribosylamino)-pyrimidine + H2O + H(+) = 5-amino-6-(5-phospho-D-ribosylamino)uracil + NH4(+) [RHEA:21868]
  5-amino-6-(5-phospho-D-ribitylamino)uracil + NADP(+) = 5-amino-6-(5-phospho-D-ribosylamino)uracil + NADPH + H(+) [RHEA:17845]

Sub-pathway: riboflavin from 2-hydroxy-3-oxobutyl phosphate and 5-amino-6-(D-ribitylamino)uracil
Step 1 of 2: 6,7-dimethyl-8-ribityllumazine synthase (EC 2.5.1.78). Genes: ribH (COB47_0509, D9TIJ9)
  (2S)-2-hydroxy-3-oxobutyl phosphate + 5-amino-6-(D-ribitylamino)uracil = 6,7-dimethyl-8-(1-D-ribityl)lumazine + phosphate + 2 H2O + H(+) [RHEA:26152]
